Organism: Thermoanaerobacter uzonensis DSM 18761. Proteins placed by automatic annotation (unreviewed entries).

Sub-pathway: AMP from IMP
Step 1 of 2: adenylosuccinate synthase (EC 6.3.4.4). Genes: purA (SAMN02745195_02344, A0A1M5ALM5)
  IMP + L-aspartate + GTP = N(6)-(1,2-dicarboxyethyl)-AMP + GDP + phosphate + 2 H(+) [RHEA:15753]
Step 2 of 2: adenylosuccinate lyase (EC 4.3.2.2). Genes: SAMN02745195_00790 (A0A1M4UZQ4)
  N(6)-(1,2-dicarboxyethyl)-AMP = fumarate + AMP [RHEA:16853]
  (2S)-2-[5-amino-1-(5-phospho-beta-D-ribosyl)imidazole-4-carboxamido]succinate = 5-amino-1-(5-phospho-beta-D-ribosyl)imidazole-4-carboxamide + fumarate [RHEA:23920]

Pathway: AMP biosynthesis via de novo pathway (purine metabolism) in Thermoanaerobacter uzonensis DSM 18761.
